Cellular response to starvation

Organism: Schizosaccharomyces pombe
Source: Reactome R-SPO-9711097; GO: cellular response to starvation (GO:0009267)

Inferred computationally, by protein orthology, from the curated human pathway; names of forms and residue numbers follow that pathway's proteins.

PMID: 30602761, 29078414, 20188139, 28797581, 28686218, 23216249, 15878852, 24529380, 30844724, 28768171, 28546457, 29311260, 29440070, 16098514, 29236692, 15837415, 17470430, 15854902, 24732012, 22585903

Parent pathway: Cellular responses to stress
Sub-pathways:
- Amino acids regulate mTORC1

Participating genes (sub-pathways included) (20): SPBC1778.05c, gtr1, gtr2, mip1, pop3, rhb1, tor2, vma1, vma10, vma13, vma16, vma2, vma3, vma4, vma5, vma6, vma7, vma8, vma9, vph1